Regulon: Csa08g040330 targets
Species: Camelina sativa
Database: PlantRegMap
Method: promoter motif matches that lie in conserved elements or pass the FunTFBS conservation filter

Targets with a functional binding site (FunTFBS) (84):
Csa16g041960, Csa09g041170, Csa15g024350, Csa13g034060, Csa08g023890, Csa16g007230, Csa19g025220, Csa07g004080, Csa11g061450, Csa12g053230, Csa06g036990, Csa07g032110, Csa15g027300, Csa02g002040, Csa20g050410, Csa04g030600, Csa18g034850, Csa11g034640, CRF5, Csa16g047240, Csa07g015640, Csa16g046420, Csa20g008510, Csa05g086020, Csa20g046120,
Csa16g035290, Csa09g048050, Csa03g027800, Csa11g097320, Csa18g023440, Csa04g036020, Csa16g002170, Csa02g061890, Csa05g092210, Csa04g042180, Csa11g094200, Csa08g022530, Csa19g022650, Csa08g061520, Csa03g028950, Csa20g017540, Csa12g016490, Csa16g030630, Csa10g027940, Csa19g023930, Csa07g007420, Csa13g050410, Csa19g035920, Csa09g067910, Csa09g077160,
Csa17g055390, Csa07g050400, Csa14g026780, Csa09g067860, Csa15g020500, Csa19g023940, Csa07g035980, Csa18g030850, Csa02g055300, Csa15g027290, Csa14g032150, Csa13g054100, Csa06g036980, Csa19g033890, Csa11g020510, Csa10g030290, Csa10g018790, Csa02g061350, Csa15g044490, Csa04g046780, Csa13g047040, Csa16g040950, Csa19g028540, Csa05g002870, Csa01g018470,
Csa13g022520, Csa17g034310, Csa07g032190, Csa09g067650, Csa04g028800, Csa13g030750, Csa06g037370, Csa07g054790, Csa04g046790
